Root angle formation: elongation and curvature response

Organism: Prunus avium
Source: Plant Reactome R-PAV-9916190; GO: gravitropism (GO:0009630)

Inferred computationally, by protein orthology, from the curated rice pathway; names of forms and residue numbers follow that pathway's proteins.

Part of: Root gravitropism
Sub-pathways:
- Reactive oxygen species (ROS) homeostasis

Steps (the source gives no order; links and order are inferred where one step's product is used by another):

Step 1. transport of OsEGT2 from cytosol to nucleus
Equation: LOC110749982 [cytosol] -> LOC110749982 [nucleoplasm]
Leads to: step 2, step 3, step 4

Step 2. Interaction between OsEGT2 and OsHMT
Equation: LOC110749982 + Pav_sc0001181.1_g870.1.mk -> OsEGT2-OsHMT
Location: nucleoplasm
Where:
  OsEGT2-OsHMT = complex of LOC110749982

Step 3. Interaction between OsEGT2 and OsGXM
Equation: LOC110749982 + Homologues of OsGXM -> OsEGT2-OsGXM
Location: nucleoplasm
Where:
  Homologues of OsGXM = any of GXM3, LOC110756026
  OsEGT2-OsGXM = complex of LOC110749982, Homologues of OsGXM

Step 4. Oligomerization of OsEGT2
Equation: 8 LOC110749982 -> EGT2TF complex
Location: nucleoplasm
Where:
  EGT2TF complex = complex of 8 LOC110749982

Step 5. phosphorylation of OsEGT2
Equation: LOC110749982 + ATP -> ADP + phospho-Pav_sc0000157.1_g240.1.mk (LOC110749982) + H+
Location: cytosol
Catalysed by: CPK3 (Pav_sc0001925.1_g120.1.mk) [plasma membrane], obsolete calcium-dependent protein kinase activity
Where:
  phospho-Pav_sc0000157.1_g240.1.mk (LOC110749982): with O-phospho-L-serine

Step 6. Expression of OsEGT1
Outputs: Homologues of OsEGT1
Location: nucleoplasm
Where:
  Homologues of OsEGT1 = any of OsEGT1 (Pav_sc0000099.1_g640.1.mk), OsEGT1 (Pav_sc0002286.1_g090.1.mk)

Members (sub-pathways included) (17): APX2, CSD2, FSD2, GXM3, LOC110749982, LOC110753911, LOC110756026, LOC110762515, Pav_sc0000099.1_g640.1.mk, Pav_sc0000129.1_g1630.1.mk, Pav_sc0000410.1_g550.1.mk, Pav_sc0000700.1_g1170.1.mk, Pav_sc0000910.1_g880.1.mk, Pav_sc0001181.1_g870.1.mk, Pav_sc0001925.1_g120.1.mk, Pav_sc0002286.1_g090.1.mk, RBOHB
Oryza sativa Japonica Group genes: CPK13, CPK5, RBOHE, RBOHF